Roseitalea-porphyridii (paromita98/RECONSTRUCTION-OF-GENOME-SCALE-METABOLIC-MODEL): TRPSYN-PWY2
Organism: Roseitalea porphyridii
8 reactions and 6 genes.

1. chorismate pyruvate-lyase (amino-accepting; anthranilate-forming) (rxn00726_c0), EC 4.1.3.27
   NH3 + Chorismate -> H2O + H+ + Pyruvate + Anthranilate  (cytosol)

2. N-(5-Phospho-D-ribosyl)anthranilate:pyrophosphate phosphoribosyl-transferase (rxn00791_c0), EC 2.4.2.18
   PRPP + Anthranilate -> PPi + H+ + N-5-phosphoribosyl-anthranilate  (cytosol)
   Genes: NZ_CP036532_1_1959641_1960594

3. N-(5-Phospho-beta-D-ribosyl)anthranilate ketol-isomerase (rxn02508_c0), EC 5.3.1.24
   N-5-phosphoribosyl-anthranilate <-> 1-(2-carboxyphenylamino)-1-deoxyribulose 5-phosphate  (cytosol)
   Genes: NZ_CP036532_1_285983_286624

4. 1-(2-Carboxyphenylamino)-1-deoxy-D-ribulose-5-phosphate carboxy-lyase(cyclizing) (rxn02507_c0), EC 4.1.1.48
   H+ + 1-(2-carboxyphenylamino)-1-deoxyribulose 5-phosphate -> H2O + CO2 + Indoleglycerol phosphate  (cytosol)
   Genes: NZ_CP036532_1_1960612_1961397

5. (1S,2R)-1-C-(indol-3-yl)glycerol 3-phosphate D-glyceraldehyde-3-phosphate-lyase (rxn01682_c0), EC 4.2.1.20
   Indoleglycerol phosphate <-> indol + Glyceraldehyde3-phosphate  (cytosol)
   Genes: NZ_CP036532_1_286683_287879 and NZ_CP036532_1_289014_289829

6. L-serine hydro-lyase (adding indole; L-tryptophan-forming) (rxn00474_c0), EC 4.2.1.20
   L-Serine + indol -> H2O + L-Tryptophan  (cytosol)
   Genes: NZ_CP036532_1_286680_287867 and NZ_CP036532_1_289014_289829

7. L-serine hydro-lyase [adding 1-C-(indol-3-yl)glycerol 3-phosphate; L-tryptophan and glyceraldehyde-3-phosphate-forming] (rxn01964_c0), EC 4.2.1.20
   L-Serine + Indoleglycerol phosphate -> H2O + L-Tryptophan + Glyceraldehyde3-phosphate  (cytosol)
   Genes: NZ_CP036532_1_286683_287879 and NZ_CP036532_1_289014_289829

8. Chorismate pyruvate-lyase (amino-accepting) (rxn00727_c0), EC 4.1.3.27
   L-Glutamine + Chorismate -> H+ + Pyruvate + L-Glutamate + Anthranilate  (cytosol)